Organism: Antrihabitans stalactiti. Proteins placed by automatic annotation (unreviewed entries).

Member: beta-ketoacyl-[acyl-carrier-protein] synthase III (EC 2.3.1.180). Genes: fabH (FGL95_23855, A0A848KIG8)
  malonyl-[ACP] + acetyl-CoA + H(+) = 3-oxobutanoyl-[ACP] + CO2 + CoA [RHEA:12080]
Other members. Genes: acpP (FGL95_06775, A0A848KB66), FGL95_10570 (A0A848KEA9), FGL95_15255 (A0A848KKP2)

Pathway: fatty acid biosynthesis (lipid metabolism) in Antrihabitans stalactiti.
